Organism: Wigglesworthia glossinidia endosymbiont of Glossina morsitans morsitans (Yale colony). Proteins placed by automatic annotation (unreviewed entries).

Sub-pathway: phosphatidylethanolamine from CDP-diacylglycerol
Step 2 of 2: phosphatidylserine decarboxylase (EC 4.1.1.65). Genes: psd (WIGMOR_0333, H6Q5X2)
  a 1,2-diacyl-sn-glycero-3-phospho-L-serine + H(+) = a 1,2-diacyl-sn-glycero-3-phosphoethanolamine + CO2 [RHEA:20828]

Pathway: phosphatidylethanolamine biosynthesis (phospholipid metabolism) in Wigglesworthia glossinidia endosymbiont of Glossina morsitans morsitans (Yale colony).
